Pathway: Mismatch repair - Desulfoluna limicola
KEGG pathway dek03430
Organism: Desulfoluna limicola (Prokaryotes > Bacteria > Thermodesulfobacteriota > Desulfoluna)
Genes are placed on KEGG's reference pathway by orthology. The organism may not use every step.
Class: Genetic Information Processing > Replication and repair

Genes
  mutS (DSLASN_20630): DNA mismatch repair protein MutS [K03555]
  DSLASN_49420: hypothetical protein [K07456]
  mutL (DSLASN_38620): DNA mismatch repair protein MutL [K03572]
  DSLASN_35360: DNA helicase [K03657; EC 5.6.2.4]
  DSLASN_17520: exodeoxyribonuclease I [K01141; EC 3.1.11.1]
  xseA (DSLASN_14060): exodeoxyribonuclease 7 large subunit [K03601; EC 3.1.11.6]
  xseB (DSLASN_14070): exodeoxyribonuclease 7 small subunit [K03602; EC 3.1.11.6]
  recJ (DSLASN_04090): single-stranded-DNA-specific exonuclease RecJ [K07462; EC 3.1.-.-]
  DSLASN_34740: hypothetical protein [K03111]
  dnaE (DSLASN_15010): DNA-directed DNA polymerase [K02337; EC 2.7.7.7]
  dnaN (DSLASN_37870): DNA polymerase III subunit beta [K02338; EC 2.7.7.7]
  DSLASN_27590: hypothetical protein [K02343; EC 2.7.7.7]
  DSLASN_21280: hypothetical protein [K02340; EC 2.7.7.7]
  holB (DSLASN_22270): DNA polymerase III subunit delta' [K02341; EC 2.7.7.7]
  ligA (DSLASN_14640): DNA ligase [K01972; EC 6.5.1.2]
  DSLASN_02620: restriction endonuclease subunit M [K06223; EC 2.1.1.72]
